Integrated stress response (ISR) signaling pathway - Endosymbiont 'TC1' of Trimyema compressum
KEGG pathway ett04156
Organism: Endosymbiont 'TC1' of Trimyema compressum (Prokaryotes > Bacteria > other Bacillota > unclassified Bacillota)
Derived from the reference map by orthology, which does not show that the pathway is active here.
Only part of this genome's gene assignments is listed here.
Class: Cellular Processes > Cell growth and death

Genes
  dnaK (AZF37_05215): molecular chaperone DnaK [K04043]
  groEL (AZF37_02000): molecular chaperone GroEL [K04077; EC 5.6.1.7]
